A KEGG organism pathway
Organism: Ammonicoccus fulvus (Prokaryotes > Bacteria > Actinomycetota > Ammonicoccus)
Derived from the reference map by orthology, which does not show that the pathway is active here.

[Reaction sequence 1 (genes listed for only part of it)]
(1) D-Glyceraldehyde 3-phosphate + Pyruvate <=> 1-Deoxy-D-xylulose 5-phosphate. Pyruvate + D-Glyceraldehyde 3-phosphate <=> 1-Deoxy-D-xylulose 5-phosphate + CO2 (R05636, EC 2.2.1.7). Catalysed by 1-deoxy-D-xylulose-5-phosphate synthase: dxs (AADG42_11355).
(2) 1-Deoxy-D-xylulose 5-phosphate => 2-C-Methyl-D-erythritol 4-phosphate. 2-C-Methyl-D-erythritol 4-phosphate + NADP+ <=> 1-Deoxy-D-xylulose 5-phosphate + NADPH + H+ (R05688, EC 1.1.1.267). Catalysed by 1-deoxy-D-xylulose-5-phosphate reductoisomerase: dxr (AADG42_07725).
(3) 2-C-Methyl-D-erythritol 4-phosphate => 4-(Cytidine 5'-diphospho)-2-C-methyl-D-erythritol. 2-C-Methyl-D-erythritol 4-phosphate + CTP <=> 4-(Cytidine 5'-diphospho)-2-C-methyl-D-erythritol + Diphosphate (R05633, EC 2.7.7.60). Catalysed by 2-C-methyl-D-erythritol 4-phosphate cytidylyltransferase: ispD (AADG42_05350).
(4) 4-(Cytidine 5'-diphospho)-2-C-methyl-D-erythritol => 2-Phospho-4-(cytidine 5'-diphospho)-2-C-methyl-D-erythritol. 4-(Cytidine 5'-diphospho)-2-C-methyl-D-erythritol + ATP <=> 2-Phospho-4-(cytidine 5'-diphospho)-2-C-methyl-D-erythritol + ADP (R05634, EC 2.7.1.148). Catalysed by 4-diphosphocytidyl-2-C-methyl-D-erythritol kinase: AADG42_15670.
(5) 2-Phospho-4-(cytidine 5'-diphospho)-2-C-methyl-D-erythritol => 2-C-Methyl-D-erythritol 2,4-cyclodiphosphate. 2-Phospho-4-(cytidine 5'-diphospho)-2-C-methyl-D-erythritol <=> 2-C-Methyl-D-erythritol 2,4-cyclodiphosphate + CMP (R05637, EC 4.6.1.12). Catalysed by 2-C-methyl-D-erythritol 2,4-cyclodiphosphate synthase: ispF (AADG42_05365).
(6) 2-C-Methyl-D-erythritol 2,4-cyclodiphosphate => 1-Hydroxy-2-methyl-2-butenyl 4-diphosphate. 2-C-Methyl-D-erythritol 2,4-cyclodiphosphate + 2 Reduced ferredoxin <=> 1-Hydroxy-2-methyl-2-butenyl 4-diphosphate + H2O + 2 Oxidized ferredoxin (R08689, EC 1.17.7.1). Catalysed by (E)-4-hydroxy-3-methylbut-2-enyl-diphosphate synthase: ispG (AADG42_07745). Alternatively: 1-Hydroxy-2-methyl-2-butenyl 4-diphosphate + H2O + Oxidized flavodoxin <=> 2-C-Methyl-D-erythritol 2,4-cyclodiphosphate + Reduced flavodoxin (R10859, EC 1.17.7.3). Catalysed by (E)-4-hydroxy-3-methylbut-2-enyl-diphosphate synthase: ispG.
(7) 1-Hydroxy-2-methyl-2-butenyl 4-diphosphate => Isopentenyl diphosphate. 1-Hydroxy-2-methyl-2-butenyl 4-diphosphate + 2 Reduced ferredoxin + 2 H+ <=> Isopentenyl diphosphate + 2 Oxidized ferredoxin + H2O (R05884, EC 1.17.7.4). Catalysed by 4-hydroxy-3-methylbut-2-en-1-yl diphosphate reductase: AADG42_14895.
(8) Isopentenyl diphosphate <=> Dimethylallyl diphosphate. Reaction R01123. No gene is listed for this step.

[Reaction sequence 2]
(1) Dimethylallyl diphosphate + Isopentenyl diphosphate => Geranyl diphosphate. Dimethylallyl diphosphate + Isopentenyl diphosphate <=> Diphosphate + Geranyl diphosphate (R01658, EC 2.5.1.1). Catalysed by geranylgeranyl diphosphate synthase, type I: AADG42_02710, AADG42_13845.
(2) Geranyl diphosphate + Isopentenyl diphosphate => trans,trans-Farnesyl diphosphate. Geranyl diphosphate + Isopentenyl diphosphate <=> Diphosphate + trans,trans-Farnesyl diphosphate (R02003, EC 2.5.1.10). Catalysed by geranylgeranyl diphosphate synthase, type I: AADG42_02710, AADG42_13845.
(3) trans,trans-Farnesyl diphosphate + Isopentenyl diphosphate => Geranylgeranyl diphosphate. trans,trans-Farnesyl diphosphate + Isopentenyl diphosphate <=> Diphosphate + Geranylgeranyl diphosphate (R02061, EC 2.5.1.29). Catalysed by geranylgeranyl diphosphate synthase, type I: AADG42_02710, AADG42_13845.

[Further reactions]
* Acetyl-CoA <=> Acetoacetyl-CoA. 2 Acetyl-CoA <=> CoA + Acetoacetyl-CoA (R00238, EC 2.3.1.9). Catalysed by acetyl-CoA C-acetyltransferase: AADG42_01625, AADG42_08690, AADG42_13455, AADG42_18930.
* Geranyl diphosphate + Isopentenyl diphosphate => 2-cis,6-trans-Farnesyl diphosphate. Geranyl diphosphate + Isopentenyl diphosphate <=> 2-cis,6-trans-Farnesyl diphosphate + Diphosphate (R08528, EC 2.5.1.68). Catalysed by short-chain Z-isoprenyl diphosphate synthase: AADG42_14985.
* 1-Hydroxy-2-methyl-2-butenyl 4-diphosphate => Dimethylallyl diphosphate. Dimethylallyl diphosphate + 2 Oxidized ferredoxin + H2O <=> 1-Hydroxy-2-methyl-2-butenyl 4-diphosphate + 2 Reduced ferredoxin + 2 H+ (R08210, EC 1.17.7.4). Catalysed by 4-hydroxy-3-methylbut-2-en-1-yl diphosphate reductase: AADG42_14895.

[Other genes on the map]
* AADG42_07395

This pathway is Terpenoid backbone biosynthesis - Ammonicoccus fulvus.
KEGG pathway afuv00900
Class: Metabolism > Metabolism of terpenoids and polyketides
